MapMan bin: RNA biosynthesis > transcriptional regulation > transcription factor (ELF3)
Species: Durio zibethinus
Database: MapMan bin assignment (PLAZA 5.0)
Identifier: 15.5.27
Parent bin: RNA biosynthesis > transcriptional regulation

Genes assigned to this bin (5):
Duzib235G0132, Duzib187G1876, Duzib235G1352, Duzib192G1016, Duzib235G0710
